# Vitamin B6 metabolism - Gemmatirosa kalamazoonensis
KEGG pathway gba00750
Organism: Gemmatirosa kalamazoonensis (Prokaryotes > Bacteria > Gemmatimonadota > Gemmatirosa)
The steps and any description are KEGG's general ones. This genome's genes are matched to them by orthology.
Class: Metabolism > Metabolism of cofactors and vitamins

Pyridoxal phosphate biosynthesis, erythrose-4P => pyridoxal-P (module M00124, partly present):
Step 1: D-Erythrose 4-phosphate <=> 4-Phospho-D-erythronate. Reaction R01825. No gene is listed for this step.
Step 2: 4-Phospho-D-erythronate <=> 2-Oxo-3-hydroxy-4-phosphobutanoate. Reaction R04210. No gene is listed for this step.
Step 3: 2-Oxo-3-hydroxy-4-phosphobutanoate <=> O-Phospho-4-hydroxy-L-threonine. Reaction R05085. No gene is listed for this step.
Step 4: O-Phospho-4-hydroxy-L-threonine => 2-Amino-3-oxo-4-phosphonooxybutyrate. O-Phospho-4-hydroxy-L-threonine + NAD+ <=> 2-Amino-3-oxo-4-phosphonooxybutyrate + NADH + H+ (R05681, EC 1.1.1.262). Catalysed by 4-hydroxythreonine-4-phosphate dehydrogenase: J421_3744.
Step 5: 2-Amino-3-oxo-4-phosphonooxybutyrate => 3-Amino-2-oxopropyl phosphate. 2-Amino-3-oxo-4-phosphonooxybutyrate <=> 3-Amino-2-oxopropyl phosphate + CO2 (R07406, EC 1.1.1.262). Catalysed by 4-hydroxythreonine-4-phosphate dehydrogenase: J421_3744.
Step 6: 3-Amino-2-oxopropyl phosphate => Pyridoxine phosphate. 3-Amino-2-oxopropyl phosphate + 1-Deoxy-D-xylulose 5-phosphate <=> Pyridoxine phosphate + Orthophosphate + 2 H2O (R05838, EC 2.6.99.2). Catalysed by pyridoxine 5-phosphate synthase: J421_2971.
Step 7: Pyridoxine phosphate => Pyridoxal phosphate. Pyridoxine phosphate + Oxygen <=> Hydrogen peroxide + Pyridoxal phosphate (R00278, EC 1.4.3.5). Catalysed by pyridoxamine 5'-phosphate oxidase: J421_4492.

Further reactions:
  O-Phospho-4-hydroxy-L-threonine => 4-Hydroxy-L-threonine. O-Phospho-4-hydroxy-L-threonine + H2O <=> 4-Hydroxy-L-threonine + Orthophosphate (R05086, EC 4.2.3.1). Catalysed by threonine synthase: J421_1591, J421_3232.
  Pyridoxine <=> Pyridoxal. Pyridoxine + NADP+ <=> Pyridoxal + NADPH + H+ (R01708, EC 1.1.1.65). Catalysed by pyridoxine 4-dehydrogenase: J421_0323.
  Pyridoxine <=> Pyridoxal. Pyridoxine + Oxygen <=> Pyridoxal + Hydrogen peroxide (R01711, EC 1.4.3.5). Catalysed by pyridoxamine 5'-phosphate oxidase: J421_4492.
  Pyridoxamine phosphate => Pyridoxal phosphate. Pyridoxamine phosphate + H2O + Oxygen <=> Pyridoxal phosphate + Ammonia + Hydrogen peroxide (R00277, EC 1.4.3.5). Catalysed by pyridoxamine 5'-phosphate oxidase: J421_4492.
  Pyridoxamine <=> Pyridoxal. Pyridoxamine + H2O + Oxygen <=> Pyridoxal + Ammonia + Hydrogen peroxide (R01710, EC 1.4.3.5). Catalysed by pyridoxamine 5'-phosphate oxidase: J421_4492.
